One subsystem of Gut microbiome atlas model msp_0064, a genome-scale metabolic model of unclassified Bacteroidales [Alistipes] sp. CAG:435 (metagenomic species pangenome msp_0064): 10 reactions.
The model file names no subsystems; reactions are grouped by the subsystem or pathway that their identifiers have in BiGG, VMH, KEGG or MetaCyc, so a group may be only a fragment of its pathway.

reaction | equation | compartment | EC | gene rule | PMID
2-Acetolactate pyruvate-lyase (carboxylating) | 2 Pyruvate + H+ → CO2 + ALCTT | cytosol | 2.2.1.6, 4.1.3.18 | - | -
2,3-Dihydroxy-3-methylbutanoate hydro-lyase | 2,3-Dihydroxy-isovalerate → H2O + 3-Methyl-2-oxobutanoate | cytosol | 4.2.1.9 | - | -
5,10-Methylenetetrahydrofolate:3-methyl-2-oxobutanoate | H2O + 3-Methyl-2-oxobutanoate + 5-10-Methylenetetrahydrofolate ⇌ Tetrahydrofolate + 2-Dehydropantoate | cytosol | 2.1.2.11 | - | -
(R)-Pantoate:NADP+ 2-oxidoreductase | NADPH + H+ + 2-Dehydropantoate → NADP + Pantoate | cytosol | 1.1.1.169 | - | -
ATP:pantothenate 4'-phosphotransferase | ATP + Pantetheine → ADP + Phosphopantetheine | cytosol | 2.7.1.33, 2.7.1.34 | - | -
ATP:pantetheine-4'-phosphate adenylyltransferase | ATP + Phosphopantetheine ⇌ PPi + Dephospho-CoA | cytosol | 2.7.7.3 | - | -
ATP:dephospho-CoA 3'-phosphotransferase | ATP + Dephospho-CoA → ADP + CoA | cytosol | 2.7.1.24 | - | -
ATP:pantothenate 4'-phosphotransferase | ATP + N-Pantothenoylcysteine ⇌ ADP + (R)-4'-Phosphopantothenoyl-L-cysteine | cytosol | 2.7.1.33 | - | -
N-[(R)-4'-Phosphopantothenoyl]-L-cysteine carboxy-lyase | H+ + (R)-4'-Phosphopantothenoyl-L-cysteine → CO2 + Phosphopantetheine | cytosol | 4.1.1.36 | - | -
ATP:pantothenate 4'-phosphotransferase | ATP + PAN → ADP + 4-phosphopantothenate | cytosol | 2.7.1.33 | - | -

Subsystem: Pantothenate and CoA biosynthesis